Molybdopterin biosynthesis in Chitinasiproducens palmae

Class: Cofactor biosynthesis. Proteins placed by automatic annotation (unreviewed entries).

Member: molybdopterin synthase (EC 2.8.1.12). Genes: SAMN05216551_10373 (A0A1H2PNU4)
  2 [molybdopterin-synthase sulfur-carrier protein]-C-terminal-Gly-aminoethanethioate + cyclic pyranopterin phosphate + H2O = molybdopterin + 2 [molybdopterin-synthase sulfur-carrier protein]-C-terminal Gly-Gly + 2 H(+) [RHEA:26333]
Member: molybdopterin adenylyltransferase (EC 2.7.7.75). Genes: SAMN05216551_11416 (A0A1H2PUM6)
  molybdopterin + ATP + H(+) = adenylyl-molybdopterin + diphosphate [RHEA:31331]
Member: molybdopterin molybdotransferase (EC 2.10.1.1). Genes: SAMN05216551_10375 (A0A1H2PM62), SAMN05216551_11464 (A0A1H2PWM8)
  adenylyl-molybdopterin + molybdate = Mo-molybdopterin + AMP + H(+) [RHEA:35047]
Member: GTP 3',8-cyclase (EC 4.1.99.22). Genes: moaA (SAMN05216551_11466, A0A1H2PUT2)
  GTP + AH2 + S-adenosyl-L-methionine = (8S)-3',8-cyclo-7,8-dihydroguanosine 5'-triphosphate + 5'-deoxyadenosine + L-methionine + A + H(+) [RHEA:49576]
Member: cyclic pyranopterin monophosphate synthase (EC 4.6.1.17). Genes: SAMN05216551_12030 (A0A1H2PWC0)
  (8S)-3',8-cyclo-7,8-dihydroguanosine 5'-triphosphate = cyclic pyranopterin phosphate + diphosphate [RHEA:49580]
